Pathway: Glutathione metabolism - Heyndrickxia sporothermodurans
KEGG pathway hspo00480
Organism: Heyndrickxia sporothermodurans (Prokaryotes > Bacteria > Bacilli > Heyndrickxia)
Genes are placed on KEGG's reference pathway by orthology. The organism may not use every step.
Only part of this genome's gene assignments is listed here.
Class: Metabolism > Metabolism of other amino acids

Reactions
NADP+ => NADPH. Isocitrate + NADP+ <=> 2-Oxoglutarate + CO2 + NADPH + H+ (R00267, EC 1.1.1.42). Catalysed by isocitrate dehydrogenase: icd (JGZ69_14920).
NADP+ => NADPH. 6-Phospho-D-gluconate + NADP+ <=> D-Ribulose 5-phosphate + CO2 + NADPH + H+ (R01528, EC 1.1.1.44). Catalysed by 6-phosphogluconate dehydrogenase: gnd (JGZ69_11335).
Putrescine => Spermidine. S-Adenosylmethioninamine + Putrescine <=> 5'-Methylthioadenosine + Spermidine (R01920, EC 2.5.1.16). Catalysed by spermidine synthase: speE (JGZ69_06460).
Cadaverine => Aminopropylcadaverine. S-Adenosylmethioninamine + Cadaverine <=> 5'-Methylthioadenosine + Aminopropylcadaverine (R08359, EC 2.5.1.16). Catalysed by spermidine synthase: speE.
